Antarcticibacterium arcticum PAMC 28998

Carbohydrate-active enzymes of this genome, by CAZy family (locus or protein name [GenBank protein]).
Taxonomy ID: 2585771
Lineage: cellular organisms; Bacteria; Pseudomonadati; FCB group; Bacteroidota/Chlorobiota group; Bacteroidota; Flavobacteriia; Flavobacteriales; Flavobacteriaceae; Antarcticibacterium
Glycoside Hydrolases (GH) in 41 proteins; GlycosylTransferases (GT) in 66 proteins; Carbohydrate Esterases (CE) in 4 proteins; Carbohydrate-Binding Modules (CBM) in 9 proteins

GH2 (1): FK178_01250 [QED36428.1]
GH3 (4): FK178_04215 [QED36962.1]; FK178_13195 (BglX) [QED38612.1]; FK178_12195 [QED38427.1]; FK178_13190 [QED38611.1]
GH13 (9): FK178_04535 [QED37020.1]; FK178_01300 [QED36438.1]; FK178_04540 [QED37021.1]; FK178_04910 (TreS) [QED37090.1]; FK178_01260 [QED36430.1]; FK178_04905 [QED37089.1]; FK178_04890 (TreY) [QED37086.1]; FK178_01310 [QED36439.1]; FK178_01315 [QED36440.1]
GH15 (1): FK178_05890 [QED37272.1]
GH16 (2): FK178_13175 [QED38609.1]; FK178_13200 [QED38613.1]
GH19 (1): FK178_09780 [QED37998.1]
GH20 (1): FK178_12265 [QED38441.1]
GH23 (1): FK178_05770 [QED37248.1]
GH23+CBM50+CBM50 (1): FK178_12425 [QED38468.1]
GH26+GH26 (1): FK178_03275 [QED36789.1]
GH30 (1): FK178_13180 [QED38610.1]
GH31 (1): FK178_01305 [QED39032.1]
GH43 (2): FK178_09180 [QED37885.1]; FK178_09195 [QED37887.1]
GH57 (2): FK178_05645 [QED37224.1]; FK178_04895 [QED37087.1]
GH65 (1): FK178_01295 [QED36437.1]
GH73+CBM50 (1): FK178_07425 [QED37566.1]
GH77 (1): FK178_04885 (MalQ) [QED37085.1]
GH136 (1): FK178_09830 [QED38005.1]
GH144 (2): FK178_09210 [QED37890.1]; FK178_09205 [QED37889.1]
GH147 (1): FK178_01255 [QED36429.1]
GH158 (1): FK178_14715 [QED38894.1]
GH171 (2): FK178_12220 [QED38432.1]; FK178_08060 [QED39086.1]
GT2 (27): FK178_02700 [QED36688.1]; FK178_01845 [QED36532.1]; FK178_07280 [QED37538.1]; FK178_01850 [QED36533.1]; FK178_08425 [QED37746.1]; FK178_08485 [QED37757.1]; FK178_08490 [QED37758.1]; FK178_05805 [QED37255.1]; FK178_08545 [QED37769.1]; FK178_06445 [QED37380.1]; FK178_08495 [QED37759.1]; FK178_08515 [QED37763.1]; FK178_01795 [QED36522.1]; FK178_04335 [QED36985.1]; FK178_08505 [QED37761.1]; FK178_06770 [QED37441.1]; FK178_08470 [QED37754.1]; FK178_08420 [QED37745.1]; FK178_11045 [QED38218.1]; FK178_14205 [QED38797.1]; FK178_01045 [QED39027.1]; FK178_11050 [QED38219.1]; FK178_08745 [QED39091.1]; FK178_02405 [QED39047.1]; FK178_14375 [QED38829.1]; FK178_12470 [QED39128.1]; FK178_13935 [QED38747.1]
GT2+GH26 (1): FK178_14710 [QED38893.1]
GT4 (16): FK178_01810 [QED36525.1]; FK178_08385 [QED37738.1]; FK178_06780 [QED37443.1]; FK178_08430 [QED37747.1]; FK178_08500 [QED37760.1]; FK178_08380 [QED37737.1]; FK178_08435 [QED37748.1]; FK178_01785 [QED36520.1]; FK178_01875 [QED36538.1]; FK178_06775 [QED37442.1]; FK178_01820 [QED36527.1]; FK178_08405 [QED37742.1]; FK178_05640 [QED37223.1]; FK178_08395 [QED37740.1]; FK178_01815 [QED36526.1]; FK178_08415 [QED37744.1]
GT5 (1): FK178_11520 (fragment) [QED38304.1]
GT9 (2): FK178_06760 [QED37439.1]; FK178_12510 [QED38484.1]
GT10 (1): FK178_01680 [QED36502.1]
GT11 (1): FK178_08525 [QED37765.1]
GT14 (1): FK178_08510 [QED37762.1]
GT19 (1): FK178_10885 [QED38190.1]
GT20 (1): FK178_05895 [QED37273.1]
GT28 (1): FK178_14975 (MurG) [QED38940.1]
GT30 (1): FK178_09610 [QED37965.1]
GT51 (4): FK178_03810 [QED36889.1]; FK178_00095 [QED36225.1]; FK178_12095 (MtgA) [QED38409.1]; FK178_12675 [QED38517.1]
GT119 (2): FK178_10865 [QED38187.1]; FK178_14970 [QED38939.1]
GTnc (6): FK178_01690 [QED36504.1]; FK178_00400 [QED36283.1]; FK178_03585 [QED36848.1]; FK178_08475 [QED37755.1]; FK178_03920 [QED36910.1]; FK178_13990 [QED38758.1]
CE4 (2): FK178_04350 [QED36988.1]; FK178_14290 [QED38813.1]
CE11 (1): FK178_03655 [QED36860.1]
CE14 (1): FK178_07115 (Bshb1) [QED37505.1]
CBM48+GH13 (2): FK178_04900 (TreZ) [QED37088.1]; FK178_04915 (GlgB) [QED39070.1]
CBM50 (1): FK178_12800 (LysM) [QED38541.1]
CBM50+CBM50+CBM50+CBM50 (1): FK178_07065 [QED37496.1]
CBM102 (1): FK178_13165 [QED38607.1]
CBM103 (1): FK178_13170 [QED38608.1]
CBM108 (1): FK178_14090 [QED38776.1]